Alginate biosynthesis in Streptomyces venezuelae ATCC 10712

Class: Glycan biosynthesis. Proteins placed by automatic annotation (unreviewed entries).

Other members. Genes: SVEN_7199 (F2RLV5)
